Glycine biosynthesis in Acetobacter aceti

Class: Amino-acid biosynthesis. Proteins placed by automatic annotation (unreviewed entries).

Sub-pathway: glycine from L-serine
Step 1 of 1: glycine hydroxymethyltransferase (EC 2.1.2.1). Genes: glyA (A0U92_04580, A0A1U9KEG0), glyA (A0U92_13705, A0A1U9KIP0)
  (6R)-5,10-methylene-5,6,7,8-tetrahydrofolate + glycine + H2O = (6S)-5,6,7,8-tetrahydrofolate + L-serine [RHEA:15481]
